Glutamine biosynthesis in Stygiolobus azoricus FC6

Genome GCF_009729035.1 (Crenarchaeota); 5 of 6 orthologous groups present.

- GdhA, Glutamate dehydrogenase (COG0334; EC 1.4.1.2;EC 1.4.1.4): D1868_RS08055 (WP_156007250.1, 422 aa)
  L-glutamate + NAD(+) + H2O = 2-oxoglutarate + NH4(+) + NADH + H(+); L-glutamate + NADP(+) + H2O = 2-oxoglutarate + NH4(+) + NADPH + H(+)
- GlnA, Glutamine synthetase (COG0174; EC 6.3.1.2): D1868_RS02875 (WP_156005376.1, 474 aa), D1868_RS05875 (WP_156006470.1, 424 aa), D1868_RS07995 (WP_156007992.1, 427 aa)
  L-glutamate + NH4(+) + ATP = L-glutamine + ADP + phosphate + H(+)
- GltB1, Glutamate synthase domain 1 (COG0067; EC 1.4.1.13): D1868_RS08940 (WP_156007556.1, 658 aa)
  2 L-glutamate + NADP(+) = L-glutamine + 2-oxoglutarate + NADPH + H(+)
- GltB2, Glutamate synthase domain 2 (COG0069; EC 1.4.1.13): D1868_RS08945 (WP_156007557.1, 713 aa)
  2 L-glutamate + NADP(+) = L-glutamine + 2-oxoglutarate + NADPH + H(+)
- GltB3, Glutamate synthase domain 3 (COG0070; EC 1.4.1.13): D1868_RS08940 (WP_156007556.1, 658 aa)
  2 L-glutamate + NADP(+) = L-glutamine + 2-oxoglutarate + NADPH + H(+)
Not found in this genome: GltD (COG0493)
